Organism: Ramlibacter tataouinensis TTB310, genome GCF_000215705.1 (Betaproteobacteria); 11 of 21 orthologous groups of one pathway present.

- TufA, Translation elongation factor EF-Tu, a GTPase (COG0050): RTA_RS01620 (WP_013899627.1, 396 aa)
- Pth, Peptidyl-tRNA hydrolase (COG0193; EC 3.1.1.29): RTA_RS17030 (WP_013902674.1, 203 aa)
- PrfA, Protein chain release factor RF1 (COG0216): RTA_RS14850 (WP_041675626.1, 367 aa)
- Efp, Translation elongation factor P (EF-P)/translation initiation factor 5A (eIF-5A) (COG0231): RTA_RS12565 (WP_041675501.1, 184 aa)
- Tsf, Translation elongation factor EF-Ts (COG0264): RTA_RS08945 (WP_013901066.1, 297 aa)
- InfC, Translation initiation factor IF-3 (COG0290): RTA_RS09120 (WP_081466247.1, 196 aa)
- InfA, Translation initiation factor IF-1 (COG0361): RTA_RS02385 (WP_013899780.1, 88 aa), RTA_RS14120 (WP_013902093.1, 81 aa), RTA_RS18485 (WP_012734373.1, 72 aa)
- FusA, Translation elongation factor EF-G, a GTPase (COG0480): RTA_RS01615 (WP_013899626.1, 700 aa)
- InfB, Translation initiation factor IF-2, a GTPase (COG0532): RTA_RS10055 (WP_013901283.1, 954 aa)
- PrfB, Protein chain release factor PrfB (COG1186): RTA_RS05325 (WP_143762901.1, 367 aa), RTA_RS10040 (WP_013901280.1, 136 aa)
- PrfC, Peptide chain release factor RF-3 (COG4108): RTA_RS03485 (WP_013899992.1, 543 aa)
Not found in this genome: SUI1 (COG0023), SUI2 (COG1093), GCD2 (COG1184), eRF1 (COG1503), GCD7 (COG1601), TIF6 (COG1976), EFB1 (COG2092), SelB (COG3276), TEF1 (COG5256), GCD11 (COG5257)

Pathway or system: Translation factors.
